Carbohydrate-active enzymes of one genome, by CAZy family (locus or protein name [GenBank protein]).
Glycoside Hydrolases (GH) in 12 proteins; GlycosylTransferases (GT) in 29 proteins; Carbohydrate Esterases (CE) in 3 proteins; Carbohydrate-Binding Modules (CBM) in 7 proteins

GH2
  QWY16_09640 [WKA60345.1]
GH3
  QWY16_10495 [WKA56945.1]
GH13
  QWY16_01585 (GlgB) [WKA58874.1]
  QWY16_03430 [WKA59218.1]
  QWY16_04615 [WKA59442.1]
  QWY16_04955 [WKA59505.1]
  QWY16_13895 [WKA57584.1]
GH32
  QWY16_11345 [WKA57096.1]
GH65
  QWY16_04760 [WKA59470.1]
GH73
  QWY16_15265 [WKA57843.1]
GH191
  QWY16_06765 [WKA59804.1]
GHnc
  QWY16_08825 [WKA60194.1]
GT2
  QWY16_09225 [WKA60265.1]
  QWY16_02150 [WKA58984.1]
  QWY16_14460 [WKA57692.1]
  QWY16_14585 [WKA57715.1]
  QWY16_15125 [WKA57815.1]
  QWY16_14865 [WKA57767.1]
  QWY16_09920 [WKA56833.1]
  QWY16_16585 [WKA58097.1]
  QWY16_14590 [WKA57716.1]
GT4
  QWY16_02615 [WKA59071.1]
  QWY16_11955 (BshA) [WKA60480.1]
  QWY16_18160 [WKA58395.1]
  QWY16_15145 (fragment) [WKA57819.1]
  QWY16_14495 [WKA57699.1]
  QWY16_15155 [WKA57821.1]
  QWY16_14485 [WKA57697.1]
  QWY16_14595 [WKA57717.1]
GT5
  QWY16_01600 (GlgA) [WKA58877.1]
GT26
  QWY16_15260 [WKA57842.1]
  QWY16_14775 [WKA57750.1]
  QWY16_14540 [WKA57707.1]
GT28
  QWY16_11500 [WKA57126.1]
GT35
  QWY16_01605 [WKA58878.1]
GT51
  QWY16_06955 [WKA59841.1]
  QWY16_11890 [WKA57202.1]
GT101
  QWY16_15135 [WKA57817.1]
GT119
  QWY16_02660 [WKA59080.1]
  QWY16_13320 [WKA57475.1]
GTnc
  QWY16_15150 [WKA57820.1]
CE4
  QWY16_18185 [WKA58400.1]
CE4+CBM50+CBM50
  QWY16_14445 [WKA57690.1]
CE9
  QWY16_03250 (NagA) [WKA59182.1]
CBM50
  QWY16_19200 [WKA58591.1]
  QWY16_12150 [WKA57251.1]
  QWY16_16965 [WKA58167.1]
  QWY16_12445 [WKA57308.1]
CBM50+CBM50
  QWY16_01975 [WKA58949.1]
CBM50+CBM50+CBM50
  QWY16_01430 [WKA58844.1]

This is Planococcus shenhongbingii N016.